Prephenate biosynthesis in Paenibacillus nanensis

Class: Metabolic intermediate biosynthesis. Proteins placed by automatic annotation (unreviewed entries).

Sub-pathway: prephenate from chorismate
Step 1 of 1: chorismate mutase (EC 5.4.99.5). Genes: aroH (D3P08_08610, A0A3A1V257)
  chorismate = prephenate [RHEA:13897]
